Pathway: Carbon fixation pathways in prokaryotes - Tessaracoccus lacteus
KEGG pathway tls00720
Organism: Tessaracoccus lacteus (Prokaryotes > Bacteria > Actinomycetota > Tessaracoccus)
Genes are placed on KEGG's reference pathway by orthology. The organism may not use every step.
Only part of this genome's gene assignments is listed here.
Class: Metabolism > Energy metabolism

Carbon fixation is an important pathway for autotrophs living in various environments. Plants and cyanobacteria fix CO2 as organic compounds using solar energy mainly by the reductive pentose phosphate cycle (also called Calvin cycle, Calvin-Benson cycle, or Calvin-Benson-Bassham cycle). There are, at least, five additional carbon fixation pathways known to exist in autotrophic bacteria and archaea, which differ in reducing compounds, energy source, and oxygen sensitivity of enzymes. (i) The reductive citric acid cycle (Arnon-Buchanan cycle) is found in microaerophiles and anaerobes, such as green sulfur bacteria. In one complete turn of this cycle, four molecules of CO2 are fixed by the enzymes that are sensitive to oxygen, resulting in the production of one molecule of oxaloacetate, which is itself an intermediate of the cycle. (ii) The reductive acetyl-CoA pathway (Wood-Ljungdahl pathway) is found in strictly anaerobic bacteria and archaea (Proteobacteria, Planctomycetes, Spirochaetes, and Euryarchaeota), some of which are methane-forming. A bifunctional enzyme, carbon monoxide dehydrogenase/acetyl-CoA synthase, catalyzes the reactions from CO2 to CO and from CO2 to a methyl group, and then to generate acetyl-CoA. (iii) The 3-hydroxypropionate bicycle is found in some green non-sulphur bacteria of the family Chloroflexaceae. In one complete turn of this bicycle, three molecules of bicarbonate are converted into one molecule of pyruvate. In addition, this bicycle provides the secondary benefit of useful intermediates for biosynthesis: acetyl-CoA, glyoxylate, and succinyl-CoA. (iv) The hydroxypropionate-hydroxybutyrate cycle is found in aerobic Crenarchaeota, Acidianus, Metallosphaera, and Sulfolobales. Some of the intermediates and the carboxylation reactions are the same as in the 3-hydroxypropionate bicycle. One complete turn of this cycle generates two molecules of acetyl-CoA, one of which is reutilized in the the cycle and the other is removed for cell material biosynthesis. (v) The dicarboxylate-hydroxybutyrate cycle was named after its intermediates: succinate (a kind of dicarboxylate) and hydroxybutyrate. This cycle has been found only in Ignicoccus hospitals, a strictly anaerobic hyperthermophilic archaea. Recent genome study suggests that this cycle may exist in Desulfurococcales (to which Ignicoccus belongs) and Thermoproteales (a taxon close to the origin of archaea). The first half of the cycle, from acetyl-CoA to succinate-CoA, corresponds to the reductive citric acid cycle and the latter half of the cycle, from succinate-CoA to two molecules of acetyl-CoA, corresponds to the hydroxypropionate-hydroxybutyrate cycle.

## Phosphate acetyltransferase-acetate kinase pathway, acetyl-CoA => acetate (module M00579, complete in this genome)
1. Acetyl-CoA <=> Acetyl phosphate. Acetyl-CoA + Orthophosphate <=> CoA + Acetyl phosphate (R00230, EC 2.3.1.8). Catalysed by phosphate acetyltransferase: pta (QH948_13615); putative phosphotransacetylase: pduL (QH948_12185).
2. Acetyl phosphate <=> Acetate. ATP + Acetate <=> ADP + Acetyl phosphate (R00315, EC 2.7.2.1). Catalysed by acetate kinase: QH948_13620.

## Further reactions
  (S)-Methylmalonyl-CoA => (R)-Methylmalonyl-CoA. (R)-Methylmalonyl-CoA <=> (S)-Methylmalonyl-CoA (R02765, EC 5.1.99.1). Catalysed by methylmalonyl-CoA/ethylmalonyl-CoA epimerase: mce (QH948_07745).
  (R)-Methylmalonyl-CoA <=> Succinyl-CoA (R00833, EC 5.4.99.2). Catalysed by methylmalonyl-CoA mutase: scpA (QH948_01715), mutA (QH948_01720).
  Fumarate <=> (S)-Malate. (S)-Malate <=> Fumarate + H2O (R01082, EC 4.2.1.2). Catalysed by fumarate hydratase, class I: QH948_01180; fumarate hydratase, class II: fumC (QH948_01545).
  Acetyl-CoA => Pyruvate. 2 Reduced ferredoxin + Acetyl-CoA + CO2 + 2 H+ <=> 2 Oxidized ferredoxin + Pyruvate + CoA (R01196, EC 1.2.7.1). Catalysed by pyruvate-ferredoxin/flavodoxin oxidoreductase: nifJ (QH948_11575).
  Acetyl-CoA => Pyruvate. Pyruvate + CoA + Oxidized flavodoxin <=> Acetyl-CoA + CO2 + Reduced flavodoxin (R10866, EC 1.2.8.1). Catalysed by pyruvate-ferredoxin/flavodoxin oxidoreductase: nifJ.
  Pyruvate => Phosphoenolpyruvate. ATP + Pyruvate + Orthophosphate <=> AMP + Phosphoenolpyruvate + Diphosphate (R00206, EC 2.7.9.1). Catalysed by pyruvate, orthophosphate dikinase: ppdK (QH948_13660).
  Succinate => Succinyl-CoA. ATP + Succinate + CoA <=> ADP + Orthophosphate + Succinyl-CoA (R00405, EC 6.2.1.5). Catalysed by succinyl-CoA synthetase alpha subunit: sucD (QH948_10220); succinyl-CoA synthetase beta subunit: sucC (QH948_10225).
  Isocitrate => cis-Aconitate. Isocitrate <=> cis-Aconitate + H2O (R01900, EC 4.2.1.3). Catalysed by aconitate hydratase A / 2-methylisocitrate dehydratase: acnA (QH948_06500).
  cis-Aconitate => Citrate. Citrate <=> cis-Aconitate + H2O (R01325, EC 4.2.1.3). Catalysed by aconitate hydratase A / 2-methylisocitrate dehydratase: acnA.

## Modules complete in this genome
  Phosphate acetyltransferase-acetate kinase pathway, acetyl-CoA => acetate (M00579)
